Protein lipoylation via endogenous pathway in Phaeomoniella chlamydospora

Class: Protein modification. Proteins placed by automatic annotation (unreviewed entries).

Sub-pathway: protein N(6)-(lipoyl)lysine from octanoyl-[acyl-carrier-protein]
Step 1 of 2: lipoyl(octanoyl) transferase (EC 2.3.1.181). Genes: UCRPC4_g02338 (A0A0G2GN03)
  octanoyl-[ACP] + L-lysyl-[protein] = N(6)-octanoyl-L-lysyl-[protein] + holo-[ACP] + H(+) [RHEA:17665]
Step 2 of 2: lipoyl synthase (EC 2.8.1.8). Genes: UCRPC4_g03912 (A0A0G2GWC8)
  [[Fe-S] cluster scaffold protein carrying a second [4Fe-4S](2+) cluster] + N(6)-octanoyl-L-lysyl-[protein] + 2 oxidized [2Fe-2S]-[ferredoxin] + 2 S-adenosyl-L-methionine + 4 H(+) = [[Fe-S] cluster scaffold protein] + N(6)-[(R)-dihydrolipoyl]-L-lysyl-[protein] + 4 Fe(3+) + 2 hydrogen sulfide + 2 5'-deoxyadenosine + 2 L-methionine + 2 reduced [2Fe-2S]-[ferredoxin] [RHEA:16585]
